Pathway: D-Amino acid metabolism - Lutimonas zeaxanthinifaciens
KEGG pathway luy00470
Organism: Lutimonas zeaxanthinifaciens (Prokaryotes > Bacteria > Bacteroidota > Lutimonas)
Projected from a reference pathway through KEGG orthologs, so not all of it need apply to this organism.
Class: Metabolism > Metabolism of other amino acids

Hydroxyproline degradation, trans-4-hydroxy-L-proline => 2-oxoglutarate (module M00948, partly present):
Step 1: Hydroxyproline <=> cis-4-Hydroxy-D-proline (R03296, EC 5.1.1.8). Catalysed by 4-hydroxyproline epimerase: QZH61_13555.
Step 2: cis-4-Hydroxy-D-proline => 1-Pyrroline-4-hydroxy-2-carboxylate. Reaction R11428. No gene is listed for this step.
Step 3: 1-Pyrroline-4-hydroxy-2-carboxylate => 2,5-Dioxopentanoate. 1-Pyrroline-4-hydroxy-2-carboxylate + H2O <=> 2,5-Dioxopentanoate + Ammonia (R02280, EC 3.5.4.22). Catalysed by 1-pyrroline-4-hydroxy-2-carboxylate deaminase: QZH61_13565.
Step 4: 2,5-Dioxopentanoate => 2-Oxoglutarate. 2,5-Dioxopentanoate + NADP+ + H2O <=> 2-Oxoglutarate + NADPH + H+ (R00264, EC 1.2.1.26). Catalysed by 2,5-dioxopentanoate dehydrogenase: QZH61_13560.

Further reactions:
- L-Alanine <=> D-Alanine (R00401, EC 5.1.1.1). Catalysed by alanine racemase: alr (QZH61_00295).
- D-Alanine => D-Alanyl-D-alanine. ATP + 2 D-Alanine <=> ADP + Orthophosphate + D-Alanyl-D-alanine (R01150, EC 6.3.2.4). Catalysed by D-alanine-D-alanine ligase: QZH61_10235.
- N-Acetyl-D-glutamate <=> N-Acetyl-L-glutamate (R13097, EC 5.1.1.25). Catalysed by L-Ala-D/L-Glu epimerase / N-acetyl-D-glutamate racemase: QZH61_00765.
- L-Glutamate <=> D-Glutamate (R00260, EC 5.1.1.3). Catalysed by glutamate racemase: murI (QZH61_00800).
- D-Phenylalanine => Phenylpyruvate. D-Phenylalanine + H2O + Quinone <=> Phenylpyruvate + Ammonia + Hydroquinone (R01374, EC 1.4.5.1). Catalysed by D-amino-acid dehydrogenase: QZH61_13550.
- L-Proline <=> D-Proline (R01255, EC 5.1.1.4). Catalysed by proline racemase: QZH61_13530.
- LL-2,6-Diaminoheptanedioate <=> meso-2,6-Diaminoheptanedioate (R02735, EC 5.1.1.7). Catalysed by diaminopimelate epimerase: dapF (QZH61_10580).
- meso-2,6-Diaminoheptanedioate => L-Lysine. meso-2,6-Diaminoheptanedioate <=> L-Lysine + CO2 (R00451, EC 4.1.1.20). Catalysed by diaminopimelate decarboxylase: lysA (QZH61_07150), QZH61_12125.
